# RNA biosynthesis > RNA polymerase II-dependent transcription > transcription co-activation > SAGA complex

Organism: Sequoiadendron giganteum
Source: MapMan bin assignment (PLAZA 5.0)

RNA biosynthesis > RNA polymerase II-dependent transcription > transcription co-activation > SAGA complex > HAT histone acetyltransferase module (11):
SEGI_24314 SEGI_23188 SEGI_06307 SEGI_32764 SEGI_05213 SEGI_32822 SEGI_30567 SEGI_15743 SEGI_38226 SEGI_33437 SEGI_27231

RNA biosynthesis > RNA polymerase II-dependent transcription > transcription co-activation > SAGA complex > DUB histone deubiquitinating module (3):
SEGI_18100, SEGI_35944, SEGI_16655

RNA biosynthesis > RNA polymerase II-dependent transcription > transcription co-activation > SAGA complex > SPT recruitment module (12):
SEGI_02030, SEGI_04298, SEGI_13781, SEGI_16103, SEGI_18725, SEGI_20322, SEGI_26125, SEGI_28341, SEGI_32525, SEGI_35630, SEGI_36763, SEGI_38588

RNA biosynthesis > RNA polymerase II-dependent transcription > transcription co-activation > SAGA complex > component CHR5 (1):
SEGI_37148

Identifier: 15.3.4.3
Parent bin: RNA biosynthesis > RNA polymerase II-dependent transcription > transcription co-activation
Child terms with annotated genes: RNA biosynthesis > RNA polymerase II-dependent transcription > transcription co-activation > SAGA complex > HAT histone acetyltransferase module (11); RNA biosynthesis > RNA polymerase II-dependent transcription > transcription co-activation > SAGA complex > DUB histone deubiquitinating module (3); RNA biosynthesis > RNA polymerase II-dependent transcription > transcription co-activation > SAGA complex > SPT recruitment module (12); RNA biosynthesis > RNA polymerase II-dependent transcription > transcription co-activation > SAGA complex > component CHR5 (1)
